Organism: Chara braunii
Source: MapMan bin assignment (PLAZA 5.0)

Genes assigned to this bin (1):
- CBR_g20321

MapMan bin: Vesicle trafficking > post-Golgi trafficking > target membrane fusion > membrane fusion complexes > Qb-type SNARE components > membrin-group component
Identifier: 22.3.5.1.2.2
Parent bin: Vesicle trafficking > post-Golgi trafficking > target membrane fusion > membrane fusion complexes > Qb-type SNARE components
